Pathway: Caffeine metabolism - Thamnophis sirtalis (common garter snake)
KEGG pathway tsr00232
Organism: Thamnophis sirtalis (common garter snake) (Eukaryotes > Animals > Reptiles > Squamata)
Genes are placed on KEGG's reference pathway by orthology. The organism may not use every step.
Only part of this genome's gene assignments is listed here.
Class: Metabolism > Biosynthesis of other secondary metabolites

Reactions:
- 1-Methylxanthine => 1-Methyluric acid. 1-Methylxanthine + H2O + Oxygen <=> 1-Methyluric acid + Hydrogen peroxide (R07942, EC 1.17.3.2). Catalysed by xanthine dehydrogenase/oxidase: XDH (106538731).
- 1,7-Dimethylxanthine <=> 5-Acetylamino-6-formylamino-3-methyluracil (R07940, EC 2.3.1.5). Catalysed by arylamine N-acetyltransferase: 106544720.
- 1,7-Dimethylxanthine => 1,7-Dimethyluric acid. 1,7-Dimethylxanthine + Oxygen + H2O <=> 1,7-Dimethyluric acid + Hydrogen peroxide (R07977, EC 1.17.3.2). Catalysed by xanthine dehydrogenase/oxidase: XDH.
- Theobromine => 3,7-Dimethyluric acid. Theobromine + H2O + Oxygen <=> 3,7-Dimethyluric acid + Hydrogen peroxide (R07978, EC 1.17.3.2). Catalysed by xanthine dehydrogenase/oxidase: XDH.
- 7-Methylxanthine => 7-Methyluric acid. 7-Methylxanthine + Oxygen + H2O <=> 7-Methyluric acid + Hydrogen peroxide (R07979, EC 1.17.3.2). Catalysed by xanthine dehydrogenase/oxidase: XDH.
